EMBL GEMs Rappaport israeli B08008: Cell Envelope Biosynthesis
Organism: Rappaport israeli B08008
85 reactions and 16 genes.
The model file names no subsystems; reactions are grouped by the subsystem or pathway that their identifiers have in BiGG, VMH, KEGG or MetaCyc, so a group may be only a fragment of its pathway.

1. 3-oxoacyl-[acyl-carrier-protein] reductase (n-C4:0), EC 1.1.1.100
   Acetoacetyl-ACP + H+ + NADPH <=> (3R)-3-Hydroxyacyl-[acyl-carrier protein] + NADP+  (cytosol)
   Genes: WP_072281318.1

2. 3-hydroxyacyl-[acyl-carrier-protein] dehydratase (n-C4:0), EC 4.2.1.58
   (3R)-3-Hydroxyacyl-[acyl-carrier protein] => But-2-enoyl-[acyl-carrier protein] + H2O  (cytosol)

3. Enoyl-[acyl-carrier-protein] reductase (NADH) (n-C4:0), EC 2.3.1.-
   But-2-enoyl-[acyl-carrier protein] + H+ + NADH => Butyryl-ACP (n-C4:0ACP) + NAD+  (cytosol)
   Genes: WP_072281381.1

4. 3-oxoacyl-[acyl-carrier-protein] synthase (n-C6:0), EC 2.3.1.86
   Butyryl-ACP (n-C4:0ACP) + H+ + Malonyl-[acyl-carrier protein] => 3-Oxohexanoyl-[acyl-carrier protein] + Acyl carrier protein + CO2  (cytosol)
   Genes: WP_072281316.1

5. 3-oxoacyl-[acyl-carrier-protein] reductase (n-C6:0), EC 2.3.1.86
   3-Oxohexanoyl-[acyl-carrier protein] + H+ + NADPH <=> (R)-3-Hydroxyhexanoyl-[acyl-carrier protein] + NADP+  (cytosol)
   Genes: WP_072281318.1

6. 3-hydroxyacyl-[acyl-carrier-protein] dehydratase (n-C6:0), EC 4.2.1.59
   (R)-3-Hydroxyhexanoyl-[acyl-carrier protein] => H2O + Trans-Hex-2-enoyl-[acyl-carrier protein]  (cytosol)

7. Enoyl-[acyl-carrier-protein] reductase (NADH) (n-C6:0), EC 2.3.1.-
   H+ + NADH + Trans-Hex-2-enoyl-[acyl-carrier protein] => Hexanoyl-ACP (n-C6:0ACP) + NAD+  (cytosol)
   Genes: WP_072281381.1

8. 3-oxoacyl-[acyl-carrier-protein] synthase (n-C8:0), EC 2.3.1.86
   H+ + Hexanoyl-ACP (n-C6:0ACP) + Malonyl-[acyl-carrier protein] => 3-Oxooctanoyl-[acyl-carrier protein] + Acyl carrier protein + CO2  (cytosol)
   Genes: WP_072281316.1

9. 3-oxoacyl-[acyl-carrier-protein] reductase (n-C8:0), EC 2.3.1.86
   3-Oxooctanoyl-[acyl-carrier protein] + H+ + NADPH <=> (R)-3-Hydroxyoctanoyl-[acyl-carrier protein] + NADP+  (cytosol)
   Genes: WP_072281318.1

10. 3-hydroxyacyl-[acyl-carrier-protein] dehydratase (n-C8:0), EC 4.2.1.59
   (R)-3-Hydroxyoctanoyl-[acyl-carrier protein] => H2O + Trans-Oct-2-enoyl-[acyl-carrier protein]  (cytosol)

11. Enoyl-[acyl-carrier-protein] reductase (NADH) (n-C8:0), EC 2.3.1.-
   H+ + NADH + Trans-Oct-2-enoyl-[acyl-carrier protein] => NAD+ + Octanoyl-ACP (n-C8:0ACP)  (cytosol)
   Genes: WP_072281381.1

12. 3-oxoacyl-[acyl-carrier-protein] synthase (n-C10:0), EC 2.3.1.86
   H+ + Malonyl-[acyl-carrier protein] + Octanoyl-ACP (n-C8:0ACP) => 3-Oxodecanoyl-[acyl-carrier protein] + Acyl carrier protein + CO2  (cytosol)
   Genes: WP_072281316.1

13. 3-oxoacyl-[acyl-carrier-protein] reductase (n-C10:0), EC 2.3.1.86
   3-Oxodecanoyl-[acyl-carrier protein] + H+ + NADPH <=> (R)-3-Hydroxydecanoyl-[acyl-carrier protein] + NADP+  (cytosol)
   Genes: WP_072281318.1

14. 3-hydroxyacyl-[acyl-carrier-protein] dehydratase (n-C10:0), EC 4.2.1.59
   (R)-3-Hydroxydecanoyl-[acyl-carrier protein] => H2O + Trans-Dec-2-enoyl-[acyl-carrier protein]  (cytosol)

15. Enoyl-[acyl-carrier-protein] reductase (NADH) (n-C10:0), EC 2.3.1.-
   H+ + NADH + Trans-Dec-2-enoyl-[acyl-carrier protein] => Decanoyl-ACP (n-C10:0ACP) + NAD+  (cytosol)
   Genes: WP_072281381.1

16. 3-oxoacyl-[acyl-carrier-protein] synthase (n-C12:0), EC 2.3.1.86
   Decanoyl-ACP (n-C10:0ACP) + H+ + Malonyl-[acyl-carrier protein] => 3-Oxododecanoyl-[acyl-carrier protein] + Acyl carrier protein + CO2  (cytosol)
   Genes: WP_072281316.1

17. 3-oxoacyl-[acyl-carrier-protein] reductase (n-C12:0), EC 2.3.1.86
   3-Oxododecanoyl-[acyl-carrier protein] + H+ + NADPH <=> (R)-3-Hydroxydodecanoyl-[acyl-carrier protein] + NADP+  (cytosol)
   Genes: WP_072281318.1

18. 3-hydroxyacyl-[acyl-carrier-protein] dehydratase (n-C12:0), EC 4.2.1.59
   (R)-3-Hydroxydodecanoyl-[acyl-carrier protein] => H2O + Trans-Dodec-2-enoyl-[acyl-carrier protein]  (cytosol)

19. Enoyl-[acyl-carrier-protein] reductase (NADH) (n-C12:0), EC 2.3.1.-
   H+ + NADH + Trans-Dodec-2-enoyl-[acyl-carrier protein] => Dodecanoyl-ACP (n-C12:0ACP) + NAD+  (cytosol)
   Genes: WP_072281381.1

20. 3-oxoacyl-[acyl-carrier-protein] synthase (n-C14:0), EC 2.3.1.86
   Dodecanoyl-ACP (n-C12:0ACP) + H+ + Malonyl-[acyl-carrier protein] => 3-Oxotetradecanoyl-[acyl-carrier protein] + Acyl carrier protein + CO2  (cytosol)
   Genes: WP_072281316.1

21. 3-oxoacyl-[acyl-carrier-protein] reductase (n-C14:0), EC 2.3.1.86
   3-Oxotetradecanoyl-[acyl-carrier protein] + H+ + NADPH <=> (R)-3-Hydroxytetradecanoyl-[acyl-carrier protein] + NADP+  (cytosol)
   Genes: WP_072281318.1

22. 3-hydroxyacyl-[acyl-carrier-protein] dehydratase (n-C14:0), EC 4.2.1.59
   (R)-3-Hydroxytetradecanoyl-[acyl-carrier protein] => H2O + Trans-Tetradec-2-enoyl-[acyl-carrier protein]  (cytosol)

23. Enoyl-[acyl-carrier-protein] reductase (NADH) (n-C14:0), EC 2.3.1.-
   H+ + NADH + Trans-Tetradec-2-enoyl-[acyl-carrier protein] => Myristoyl-ACP (n-C14:0ACP) + NAD+  (cytosol)
   Genes: WP_072281381.1

24. 3-oxoacyl-[acyl-carrier-protein] synthase (n-C16:0), EC 2.3.1.86
   H+ + Malonyl-[acyl-carrier protein] + Myristoyl-ACP (n-C14:0ACP) => 3-Oxohexadecanoyl-[acyl-carrier protein] + Acyl carrier protein + CO2  (cytosol)
   Genes: WP_072281316.1

25. 3-oxoacyl-[acyl-carrier-protein] reductase (n-C16:0), EC 2.3.1.86
   3-Oxohexadecanoyl-[acyl-carrier protein] + H+ + NADPH <=> R-3-hydroxypalmitoyl-[acyl-carrier protein] + NADP+  (cytosol)
   Genes: WP_072281318.1

26. 3-hydroxyacyl-[acyl-carrier-protein] dehydratase (n-C16:0), EC 4.2.1.59
   R-3-hydroxypalmitoyl-[acyl-carrier protein] => H2O + Trans-Hexadec-2-enoyl-[acyl-carrier protein]  (cytosol)

27. Enoyl-[acyl-carrier-protein] reductase (NADH) (n-C16:0), EC 1.3.1.9
   H+ + NADH + Trans-Hexadec-2-enoyl-[acyl-carrier protein] => NAD+ + Palmitoyl-ACP (n-C16:0ACP)  (cytosol)
   Genes: WP_072281381.1

28. 3-oxoacyl-[acyl-carrier-protein] synthase (n-C18:0), EC 2.3.1.41
   H+ + Malonyl-[acyl-carrier protein] + Palmitoyl-ACP (n-C16:0ACP) => 3-Oxooctadecanoyl-[acyl-carrier protein] + Acyl carrier protein + CO2  (cytosol)
   Genes: WP_072281316.1

29. 3-oxoacyl-[acyl-carrier-protein] reductase (n-C18:0), EC 1.1.1.100
   3-Oxooctadecanoyl-[acyl-carrier protein] + H+ + NADPH <=> (R)-3-Hydroxyoctadecanoyl-[acyl-carrier protein] + NADP+  (cytosol)
   Genes: WP_072281318.1

30. 3-hydroxyacyl-[acyl-carrier-protein] dehydratase (n-C18:0), EC 4.2.1.61
   (R)-3-Hydroxyoctadecanoyl-[acyl-carrier protein] => H2O + Trans-octadec-2-enoyl-[acyl-carrier protein]  (cytosol)

31. Enoyl-[acyl-carrier-protein] reductase (NADH) (n-C18:0), EC 1.3.1.9
   H+ + NADH + Trans-octadec-2-enoyl-[acyl-carrier protein] => NAD+ + Octadecanoyl-ACP (n-C18:0ACP)  (cytosol)
   Genes: WP_072281381.1

32. Enoyl-[acyl-carrier-protein] reductase (NADPH) (n-C18:0), EC 1.3.1.10
   H+ + NADPH + Trans-octadec-2-enoyl-[acyl-carrier protein] => NADP+ + Octadecanoyl-ACP (n-C18:0ACP)  (cytosol)
   Genes: WP_072281381.1

33. Acyl-[acyl-carrier-protein] synthetase  (n-C16:0), EC 6.2.1.20
   Acyl carrier protein + ATP + Hexadecanoate (n-C16:0) => AMP + Palmitoyl-ACP (n-C16:0ACP) + Diphosphate  (cytosol)

34. Acyl-[acyl-carrier-protein] synthetase  (n-C16:1)
   Acyl carrier protein + ATP + Hexadecenoate (n-C16:1) => AMP + Cis-hexadec-9-enoyl-[acyl-carrier protein] (n-C16:1) + Diphosphate  (cytosol)

35. 3-oxoacyl-[acyl-carrier-protein] synthase (n-C18:1), EC 2.3.1.179
   H+ + Cis-hexadec-9-enoyl-[acyl-carrier protein] (n-C16:1) + Malonyl-[acyl-carrier protein] => 3-oxo-cis-vacc-11-enoyl-[acyl-carrier protein] + Acyl carrier protein + CO2  (cytosol)
   Genes: WP_072281316.1

36. 3-oxoacyl-[acyl-carrier-protein] reductase (n-C18:1), EC 1.1.1.100
   3-oxo-cis-vacc-11-enoyl-[acyl-carrier protein] + H+ + NADPH => (R)-3-hydroxy-cis-vacc-11-enoyl-[acyl-carrier protein] + NADP+  (cytosol)
   Genes: WP_072281318.1

37. 3-hydroxyacyl-[acyl-carrier-protein] dehydratase (n-C18:1), EC 4.2.1.61
   (R)-3-hydroxy-cis-vacc-11-enoyl-[acyl-carrier protein] => H2O + Trans-3-cis-11-vacceoyl-[acyl-carrier protein]  (cytosol)

38. Enoyl-[acyl-carrier-protein] reductase (NADH) (n-C18:1), EC 1.3.1.9
   H+ + NADH + Trans-3-cis-11-vacceoyl-[acyl-carrier protein] => NAD+ + Cis-octadec-11-enoyl-[acyl-carrier protein] (n-C18:1)  (cytosol)
   Genes: WP_072281381.1

39. Enoyl-[acyl-carrier-protein] reductase (NADPH) (n-C18:1), EC 1.3.1.10
   H+ + NADPH + Trans-3-cis-11-vacceoyl-[acyl-carrier protein] => NADP+ + Cis-octadec-11-enoyl-[acyl-carrier protein] (n-C18:1)  (cytosol)
   Genes: WP_072281381.1

40. Acyl-[acyl-carrier-protein] synthetase  (n-C18:1)
   Acyl carrier protein + ATP + Octadecenoate (n-C18:1) => AMP + Cis-octadec-11-enoyl-[acyl-carrier protein] (n-C18:1) + Diphosphate  (cytosol)

41. Acyl-[acyl-carrier-protein] synthetase  (n-C18:0), EC 6.2.1.20
   Acyl carrier protein + ATP + Octadecanoate (n-C18:0) => AMP + Octadecanoyl-ACP (n-C18:0ACP) + Diphosphate  (cytosol)

42. Acyl-[acyl-carrier-protein] synthetase  (n-C12:0), EC 6.2.1.
   Acyl carrier protein + ATP + Dodecanoate (n-C12:0) => AMP + Dodecanoyl-ACP (n-C12:0ACP) + Diphosphate  (cytosol)

43. Enoyl-[acyl-carrier-protein] reductase (NADPH) (n-C16:0), EC 1.3.1.10
   H+ + NADPH + Trans-Hexadec-2-enoyl-[acyl-carrier protein] => NADP+ + Palmitoyl-ACP (n-C16:0ACP)  (cytosol)
   Genes: WP_072281381.1

44. Enoyl-[acyl-carrier-protein] reductase (NADPH) (n-C14:0), EC 2.3.1.86
   H+ + NADPH + Trans-Tetradec-2-enoyl-[acyl-carrier protein] => Myristoyl-ACP (n-C14:0ACP) + NADP+  (cytosol)
   Genes: WP_072281381.1

45. Enoyl-[acyl-carrier-protein] reductase (NADPH) (n-C12:0), EC 2.3.1.86
   H+ + NADPH + Trans-Dodec-2-enoyl-[acyl-carrier protein] => Dodecanoyl-ACP (n-C12:0ACP) + NADP+  (cytosol)
   Genes: WP_072281381.1

46. Enoyl-[acyl-carrier-protein] reductase (NADPH) (n-C10:0), EC 2.3.1.86
   H+ + NADPH + Trans-Dec-2-enoyl-[acyl-carrier protein] => Decanoyl-ACP (n-C10:0ACP) + NADP+  (cytosol)
   Genes: WP_072281381.1

47. Trans-2-decenoyl-ACP isomerase
   Trans-Dec-2-enoyl-[acyl-carrier protein] <=> Cis-dec-3-enoyl-[acyl-carrier protein] (n-C10:1)  (cytosol)

48. 3-oxoacyl-[acyl-carrier-protein] synthase (n-C12:1), EC 2.3.1.41
   Cis-dec-3-enoyl-[acyl-carrier protein] (n-C10:1) + H+ + Malonyl-[acyl-carrier protein] => 3-oxo-cis-dodec-5-enoyl-[acyl-carrier protein] + Acyl carrier protein + CO2  (cytosol)
   Genes: WP_072281316.1

49. 3-oxoacyl-[acyl-carrier-protein] reductase (n-C12:1), EC 1.1.1.100
   3-oxo-cis-dodec-5-enoyl-[acyl-carrier protein] + H+ + NADPH => (R)-3-hydroxy-cis-dodec-5-enoyl-[acyl-carrier protein] + NADP+  (cytosol)
   Genes: WP_072281318.1

50. 3-hydroxyacyl-[acyl-carrier-protein] dehydratase (n-C12:1), EC 4.2.1.61
   (R)-3-hydroxy-cis-dodec-5-enoyl-[acyl-carrier protein] => H2O + Trans-3-cis-5-dodecenoyl-[acyl-carrier protein]  (cytosol)

51. Enoyl-[acyl-carrier-protein] reductase (NADH) (n-C12:1), EC 1.3.1.9
   H+ + NADH + Trans-3-cis-5-dodecenoyl-[acyl-carrier protein] => Cis-dodec-5-enoyl-[acyl-carrier protein] (n-C12:1) + NAD+  (cytosol)
   Genes: WP_072281381.1

52. 3-oxoacyl-[acyl-carrier-protein] synthase (n-C14:1), EC 2.3.1.41
   Cis-dodec-5-enoyl-[acyl-carrier protein] (n-C12:1) + H+ + Malonyl-[acyl-carrier protein] => 3-oxo-cis-myristol-7-eoyl-[acyl-carrier protein] + Acyl carrier protein + CO2  (cytosol)
   Genes: WP_072281316.1

53. 3-oxoacyl-[acyl-carrier-protein] reductase (n-C14:1), EC 1.1.1.100
   3-oxo-cis-myristol-7-eoyl-[acyl-carrier protein] + H+ + NADPH => (R)-3-hydroxy-cis-myristol-7-eoyl-[acyl-carrier protein] + NADP+  (cytosol)
   Genes: WP_072281318.1

54. 3-hydroxyacyl-[acyl-carrier-protein] dehydratase (n-C14:1), EC 4.2.1.61
   (R)-3-hydroxy-cis-myristol-7-eoyl-[acyl-carrier protein] => H2O + Trans-3-cis-7-myristoleoyl-[acyl-carrier protein]  (cytosol)

55. Enoyl-[acyl-carrier-protein] reductase (NADH) (n-C14:1), EC 1.3.1.9
   H+ + NADH + Trans-3-cis-7-myristoleoyl-[acyl-carrier protein] => NAD+ + Cis-tetradec-7-enoyl-[acyl-carrier protein] (n-C14:1)  (cytosol)
   Genes: WP_072281381.1

56. 3-oxoacyl-[acyl-carrier-protein] synthase (n-C16:1), EC 2.3.1.41
   H+ + Malonyl-[acyl-carrier protein] + Cis-tetradec-7-enoyl-[acyl-carrier protein] (n-C14:1) => 3-oxo-cis-palm-9-eoyl-[acyl-carrier protein] + Acyl carrier protein + CO2  (cytosol)
   Genes: WP_072281316.1

57. 3-oxoacyl-[acyl-carrier-protein] reductase (n-C16:1), EC 1.1.1.100
   3-oxo-cis-palm-9-eoyl-[acyl-carrier protein] + H+ + NADPH => (R)-3-hydroxy-cis-palm-9-eoyl-[acyl-carrier protein] + NADP+  (cytosol)
   Genes: WP_072281318.1

58. 3-hydroxyacyl-[acyl-carrier-protein] dehydratase (n-C16:1), EC 4.2.1.61
   (R)-3-hydroxy-cis-palm-9-eoyl-[acyl-carrier protein] => H2O + Trans-3-cis-9-palmitoleoyl-[acyl-carrier protein]  (cytosol)

59. Enoyl-[acyl-carrier-protein] reductase (NADH) (n-C16:1), EC 1.3.1.9
   H+ + NADH + Trans-3-cis-9-palmitoleoyl-[acyl-carrier protein] => Cis-hexadec-9-enoyl-[acyl-carrier protein] (n-C16:1) + NAD+  (cytosol)
   Genes: WP_072281381.1

60. Enoyl-[acyl-carrier-protein] reductase (NADPH) (n-C16:1), EC 1.3.1.10
   H+ + NADPH + Trans-3-cis-9-palmitoleoyl-[acyl-carrier protein] => Cis-hexadec-9-enoyl-[acyl-carrier protein] (n-C16:1) + NADP+  (cytosol)
   Genes: WP_072281381.1

61. Enoyl-[acyl-carrier-protein] reductase (NADPH) (n-C14:1), EC 1.3.1.10
   H+ + NADPH + Trans-3-cis-7-myristoleoyl-[acyl-carrier protein] => NADP+ + Cis-tetradec-7-enoyl-[acyl-carrier protein] (n-C14:1)  (cytosol)
   Genes: WP_072281381.1

62. Enoyl-[acyl-carrier-protein] reductase (NADPH) (n-C12:1), EC 1.3.1.10
   H+ + NADPH + Trans-3-cis-5-dodecenoyl-[acyl-carrier protein] => Cis-dodec-5-enoyl-[acyl-carrier protein] (n-C12:1) + NADP+  (cytosol)
   Genes: WP_072281381.1

63. Enoyl-[acyl-carrier-protein] reductase (NADPH) (n-C8:0), EC 2.3.1.86
   H+ + NADPH + Trans-Oct-2-enoyl-[acyl-carrier protein] => NADP+ + Octanoyl-ACP (n-C8:0ACP)  (cytosol)
   Genes: WP_072281381.1

64. Enoyl-[acyl-carrier-protein] reductase (NADPH) (n-C6:0), EC 2.3.1.86
   H+ + NADPH + Trans-Hex-2-enoyl-[acyl-carrier protein] => Hexanoyl-ACP (n-C6:0ACP) + NADP+  (cytosol)
   Genes: WP_072281381.1

65. Enoyl-[acyl-carrier-protein] reductase (NADPH) (n-C4:0), EC 2.3.1.86
   But-2-enoyl-[acyl-carrier protein] + H+ + NADPH => Butyryl-ACP (n-C4:0ACP) + NADP+  (cytosol)
   Genes: WP_072281381.1

66. D-alanine-D-alanine ligase (reversible), EC 6.3.2.4
   2 D-Alanine + ATP <=> ADP + D-Alanyl-D-alanine + H+ + Phosphate  (cytosol)
   Genes: WP_072281578.1 or WP_072282115.1

67. UDP-N-acetylmuramoyl-L-alanyl-D-glutamyl-meso-2,6-diaminopimeloyl-D-alanyl-D-alanine synthetase, EC 6.3.2.10
   D-Alanyl-D-alanine + ATP + UDP-N-acetylmuramoyl-L-alanyl-D-gamma-glutamyl-meso-2,6-diaminopimelate => ADP + H+ + Phosphate + UDP-N-acetylmuramoyl-L-alanyl-D-glutamyl-meso-2,6-diaminopimeloyl-D-alanyl-D-alanine  (cytosol)
   Genes: WP_072282082.1

68. Phospho-N-acetylmuramoyl-pentapeptide-transferase (meso-2,6-diaminopimelate), EC 2.7.8.13
   Undecaprenyl phosphate + UDP-N-acetylmuramoyl-L-alanyl-D-glutamyl-meso-2,6-diaminopimeloyl-D-alanyl-D-alanine => Undecaprenyl-diphospho-N-acetylmuramoyl-L-alanyl-D-glutamyl-meso-2,6-diaminopimeloyl-D-alanyl-D-alanine + UMP  (cytosol)
   Genes: WP_072282083.1

69. UDP-N-acetylglucosamine-N-acetylmuramyl-(pentapeptide)pyrophosphoryl-undecaprenol N-acetylglucosamine transferase, EC 2.4.1.227
   UDP-N-acetyl-D-glucosamine + Undecaprenyl-diphospho-N-acetylmuramoyl-L-alanyl-D-glutamyl-meso-2,6-diaminopimeloyl-D-alanyl-D-alanine => H+ + Undecaprenyl-diphospho-N-acetylmuramoyl-(N-acetylglucosamine)-L-ala-D-glu-meso-2,6-diaminopimeloyl-D-ala-D-ala + UDP  (cytosol)

70. Fatty-acid-CoA thioesterase (tetradecanoate), EC 3.1.2.2
   H2O + Tetradecanoyl-CoA (n-C14:0CoA) => CoA + H+ + Tetradecanoate (n-C14:0)  (cytosol)
   Genes: WP_072280994.1

71. Fatty-acid-CoA ligase (tetradecenoate transport via vectoral Co-A coupling)
   ATP [cytosol] + CoA [cytosol] + H+ [periplasm] + Tetradecenoate (n-C14:1) [periplasm] => AMP [cytosol] + H+ [cytosol] + Diphosphate [cytosol] + Tetradecenoyl-CoA (n-C14:1CoA) [cytosol]

72. Fatty-acid-CoA ligase (hexadecanoate transport via vectoral Co-A coupling)
   ATP [cytosol] + CoA [cytosol] + H+ [periplasm] + Hexadecanoate (n-C16:0) [periplasm] => AMP [cytosol] + H+ [cytosol] + Palmitoyl-CoA (n-C16:0CoA) [cytosol] + Diphosphate [cytosol]

73. Fatty-acid-CoA thioesterase (hexadecanoate), EC 3.1.2.22
   H2O + Palmitoyl-CoA (n-C16:0CoA) => CoA + H+ + Hexadecanoate (n-C16:0)  (cytosol)
   Genes: WP_072280994.1

74. Fatty-acid-CoA ligase (hexadecenoate transport via vectoral Co-A coupling)
   ATP [cytosol] + CoA [cytosol] + H+ [periplasm] + Hexadecenoate (n-C16:1) [periplasm] => AMP [cytosol] + H+ [cytosol] + Hexadecenoyl-CoA (n-C16:1CoA) [cytosol] + Diphosphate [cytosol]

75. Fatty-acid-CoA thioesterase (hexadecenoate)
   H2O + Hexadecenoyl-CoA (n-C16:1CoA) => CoA + H+ + Hexadecenoate (n-C16:1)  (cytosol)
   Genes: WP_072280994.1

76. UTP-glucose-1-phosphate uridylyltransferase (irreversible), EC 2.7.7.9
   D-Glucose 1-phosphate + H+ + UTP => Diphosphate + UDPglucose  (cytosol)
   Genes: WP_072281247.1

77. Glutamine-fructose-6-phosphate transaminase, EC 2.6.1.16
   D-Fructose 6-phosphate + L-Glutamine => D-Glucosamine 6-phosphate + L-Glutamate  (cytosol)
   Genes: WP_072281191.1

78. Myo-inositol 1-phosphatase, EC 3.1.3.25
   H2O + 1D-myo-Inositol 1-phosphate => Myo-Inositol + Phosphate  (cytosol)
   Genes: WP_072281866.1

79. UDP-N-acetylglucosamine diphosphorylase, EC 2.7.7.23
   N-Acetyl-D-glucosamine 1-phosphate + H+ + UTP => Diphosphate + UDP-N-acetyl-D-glucosamine  (cytosol)

80. UDP-N-acetylglucosamine 1-carboxyvinyltransferase, EC 2.5.1.7
   Phosphoenolpyruvate + UDP-N-acetyl-D-glucosamine => Phosphate + UDP-N-acetyl-3-O-(1-carboxyvinyl)-D-glucosamine  (cytosol)
   Genes: WP_072282008.1

81. UDP-N-acetylenolpyruvoylglucosamine reductase, EC 1.3.1.98
   H+ + NADPH + UDP-N-acetyl-3-O-(1-carboxyvinyl)-D-glucosamine => NADP+ + UDP-N-acetylmuramate  (cytosol)
   Genes: WP_072281067.1

82. UDP-N-acetylmuramoyl-L-alanine synthetase, EC 6.3.2.8
   L-Alanine + ATP + UDP-N-acetylmuramate => ADP + H+ + Phosphate + UDP-N-acetylmuramoyl-L-alanine  (cytosol)
   Genes: WP_072282085.1

83. UDP-N-acetylmuramoyl-L-alanyl-D-glutamate synthetase, EC 6.3.2.9
   ATP + D-Glutamate + UDP-N-acetylmuramoyl-L-alanine => ADP + H+ + Phosphate + UDP-N-acetylmuramoyl-L-alanyl-D-glutamate  (cytosol)
   Genes: WP_072282084.1

84. UDP-N-acetylmuramoyl-L-alanyl-D-glutamyl-meso-2,6-diaminopimelate synthetase, EC 6.3.2.13
   Meso-2,6-Diaminoheptanedioate + ATP + UDP-N-acetylmuramoyl-L-alanyl-D-glutamate => ADP + H+ + Phosphate + UDP-N-acetylmuramoyl-L-alanyl-D-gamma-glutamyl-meso-2,6-diaminopimelate  (cytosol)
   Genes: WP_078055689.1

85. Undecaprenyl-diphosphatase
   H2O + Undecaprenyl diphosphate => H+ + Phosphate + Undecaprenyl phosphate  (cytosol)

Genes: WP_072281318.1, WP_072281316.1, WP_072281578.1, WP_072282115.1, WP_072281381.1, WP_072280994.1, WP_072281247.1, WP_072281191.1, WP_072281866.1, WP_072282083.1, WP_078055689.1, WP_072282008.1, WP_072282084.1, WP_072282085.1, WP_072281067.1, WP_072282082.1